Pathway: Folate biosynthesis - Phocoenobacter skyensis
KEGG pathway psky00790
Organism: Phocoenobacter skyensis (Prokaryotes > Bacteria > other Gammaproteobacteria > Phocoenobacter)
Derived from the reference map by orthology, which does not show that the pathway is active here.
Class: Metabolism > Metabolism of cofactors and vitamins

Tetrahydrofolate biosynthesis, GTP => THF (module M00126, complete in this genome):
1) GTP => Formamidopyrimidine nucleoside triphosphate. GTP + H2O <=> Formamidopyrimidine nucleoside triphosphate (R00428, EC 3.5.4.16). Catalysed by GTP cyclohydrolase IA: A6B44_07015.
2) Formamidopyrimidine nucleoside triphosphate => 2,5-Diaminopyrimidine nucleoside triphosphate. Formamidopyrimidine nucleoside triphosphate + H2O <=> 2,5-Diaminopyrimidine nucleoside triphosphate + Formate (R05046, EC 3.5.4.16). Catalysed by GTP cyclohydrolase IA: A6B44_07015.
3) 2,5-Diaminopyrimidine nucleoside triphosphate <=> 2,5-Diamino-6-(5'-triphosphoryl-3',4'-trihydroxy-2'-oxopentyl)-amino-4-oxopyrimidine (R05048, EC 3.5.4.16). Catalysed by GTP cyclohydrolase IA: A6B44_07015.
4) 2,5-Diamino-6-(5'-triphosphoryl-3',4'-trihydroxy-2'-oxopentyl)-amino-4-oxopyrimidine => 7,8-Dihydroneopterin 3'-triphosphate. 7,8-Dihydroneopterin 3'-triphosphate + H2O <=> 2,5-Diamino-6-(5'-triphosphoryl-3',4'-trihydroxy-2'-oxopentyl)-amino-4-oxopyrimidine (R04639, EC 3.5.4.16). Catalysed by GTP cyclohydrolase IA: A6B44_07015.
5) 7,8-Dihydroneopterin 3'-triphosphate => Dihydroneopterin phosphate. 7,8-Dihydroneopterin 3'-triphosphate + H2O <=> Dihydroneopterin phosphate + Diphosphate (R04638, EC 3.6.1.67). Catalysed by dihydroneopterin triphosphate diphosphatase: A6B44_01860.
6) Dihydroneopterin phosphate => 7,8-Dihydroneopterin. Reaction R04621. No gene is listed for this step.
7) 7,8-Dihydroneopterin => 6-(Hydroxymethyl)-7,8-dihydropterin. 7,8-Dihydroneopterin <=> Glycolaldehyde + 6-(Hydroxymethyl)-7,8-dihydropterin (R03504, EC 4.1.2.25). Catalysed by 7,8-dihydroneopterin aldolase/epimerase/oxygenase: A6B44_01160.
8) 6-(Hydroxymethyl)-7,8-dihydropterin => 6-Hydroxymethyl-7,8-dihydropterin diphosphate. ATP + 6-(Hydroxymethyl)-7,8-dihydropterin <=> AMP + 6-Hydroxymethyl-7,8-dihydropterin diphosphate (R03503, EC 2.7.6.3). Catalysed by 2-amino-4-hydroxy-6-hydroxymethyldihydropteridine diphosphokinase: A6B44_07005.
9) From the product of step 7: 6-(Hydroxymethyl)-7,8-dihydropterin => Dihydropteroate. 6-(Hydroxymethyl)-7,8-dihydropterin + 4-Aminobenzoate <=> Dihydropteroate + H2O (R03066, EC 2.5.1.15). Catalysed by dihydropteroate synthase: A6B44_08445.
10) From the product of step 8: 6-Hydroxymethyl-7,8-dihydropterin diphosphate => Dihydropteroate. 6-Hydroxymethyl-7,8-dihydropterin diphosphate + 4-Aminobenzoate <=> Diphosphate + Dihydropteroate (R03067, EC 2.5.1.15). Catalysed by dihydropteroate synthase: A6B44_08445.
11) Dihydropteroate => Dihydrofolate. ATP + Dihydropteroate + L-Glutamate <=> ADP + Orthophosphate + Dihydrofolate (R02237, EC 6.3.2.12, 6.3.2.17). Catalysed by dihydrofolate synthase / folylpolyglutamate synthase: A6B44_03835.
12) Dihydrofolate <=> Tetrahydrofolate. Tetrahydrofolate + NAD+ <=> Dihydrofolate + NADH + H+ (R00936, EC 1.5.1.3). Catalysed by dihydrofolate reductase: A6B44_03195. Alternatively: Tetrahydrofolate + NADP+ <=> Dihydrofolate + NADPH + H+ (R00939, EC 1.5.1.3). Catalysed by dihydrofolate reductase: A6B44_03195.

Molybdenum cofactor biosynthesis, GTP => molybdenum cofactor (module M00880, complete in this genome):
1) GTP => (8S)-3',8-Cyclo-7,8-dihydroguanosine 5'-triphosphate. GTP + S-Adenosyl-L-methionine + Reduced acceptor <=> (8S)-3',8-Cyclo-7,8-dihydroguanosine 5'-triphosphate + 5'-Deoxyadenosine + L-Methionine + Acceptor (R09394, EC 4.1.99.22). Catalysed by GTP 3',8-cyclase: A6B44_05570.
2) (8S)-3',8-Cyclo-7,8-dihydroguanosine 5'-triphosphate => Precursor Z. (8S)-3',8-Cyclo-7,8-dihydroguanosine 5'-triphosphate + H2O <=> Precursor Z + Diphosphate (R11372, EC 4.6.1.17). Catalysed by cyclic pyranopterin monophosphate synthase: A6B44_05555.
3) Precursor Z => Molybdopterin. Precursor Z + 2 Thiocarboxy-[sulfur-carrier protein] <=> Molybdopterin + 2 Sulfur-carrier protein (R09395, EC 2.8.1.12). Catalysed by molybdopterin synthase catalytic subunit: A6B44_05545.
4) Molybdopterin => Adenylated molybdopterin. ATP + Molybdopterin <=> Diphosphate + Adenylated molybdopterin (R09726, EC 2.7.7.75). Catalysed by molybdopterin adenylyltransferase: A6B44_05565.
5) Adenylated molybdopterin => Molybdoenzyme molybdenum cofactor. Adenylated molybdopterin + Molybdate <=> Molybdoenzyme molybdenum cofactor + AMP + H2O (R09735, EC 2.10.1.1). Catalysed by molybdopterin molybdotransferase: A6B44_05575.

PreQ1 biosynthesis, GTP => 7-Aminomethyl-7-deazaguanine (module M00988, partly present):
1) GTP => Formamidopyrimidine nucleoside triphosphate. Reaction R00428 (A6B44_07015), as in step 1 of module M00126.
2) Formamidopyrimidine nucleoside triphosphate => 2,5-Diaminopyrimidine nucleoside triphosphate. Reaction R05046 (A6B44_07015), as in step 2 of module M00126.
3) 2,5-Diaminopyrimidine nucleoside triphosphate => 2,5-Diamino-6-(5'-triphosphoryl-3',4'-trihydroxy-2'-oxopentyl)-amino-4-oxopyrimidine. Reaction R05048 (A6B44_07015), as in step 3 of module M00126.
4) 2,5-Diamino-6-(5'-triphosphoryl-3',4'-trihydroxy-2'-oxopentyl)-amino-4-oxopyrimidine => 7,8-Dihydroneopterin 3'-triphosphate. Reaction R04639 (A6B44_07015), as in step 4 of module M00126.
5) 7,8-Dihydroneopterin 3'-triphosphate => 6-Carboxy-5,6,7,8-tetrahydropterin. Reaction R09959. No gene is listed for this step.
6) 6-Carboxy-5,6,7,8-tetrahydropterin => 7-Carboxy-7-carbaguanine. Reaction R10002. No gene is listed for this step.
7) 7-Carboxy-7-carbaguanine => 7-Cyano-7-carbaguanine. 2 ATP + Ammonia + 7-Carboxy-7-carbaguanine <=> 2 AMP + 2 Diphosphate + 7-Cyano-7-carbaguanine (R09978, EC 6.3.4.20). Catalysed by 7-cyano-7-deazaguanine synthase: A6B44_10585.
8) 7-Cyano-7-carbaguanine => 7-Aminomethyl-7-carbaguanine. 7-Aminomethyl-7-carbaguanine + 2 NADP+ <=> 7-Cyano-7-carbaguanine + 2 NADPH + 2 H+ (R07605, EC 1.7.1.13). Catalysed by 7-cyano-7-deazaguanine reductase: A6B44_06230.

Further reactions:
* 7,8-Dihydroneopterin => 7,8-Dihydroxanthopterin. 7,8-Dihydroneopterin + Oxygen <=> 7,8-Dihydroxanthopterin + Formate + Glycolaldehyde (R11037, EC 1.13.11.81). Catalysed by 7,8-dihydroneopterin aldolase/epimerase/oxygenase: A6B44_01160.
* 7,8-Dihydroneopterin <=> 7,8-Dihydromonapterin (R11073, EC 5.1.99.8). Catalysed by 7,8-dihydroneopterin aldolase/epimerase/oxygenase: A6B44_01160.
* Dihydrofolate <=> Folate. Dihydrofolate + NAD+ <=> Folate + NADH + H+ (R02235, EC 1.5.1.3). Catalysed by dihydrofolate reductase: A6B44_03195.
* Folate => Tetrahydrofolate. Tetrahydrofolate + 2 NAD+ <=> Folate + 2 NADH + 2 H+ (R00937, EC 1.5.1.3). Catalysed by dihydrofolate reductase: A6B44_03195.
* Tetrahydrofolate <=> THF-L-glutamate. ATP + Tetrahydrofolate + L-Glutamate <=> ADP + Orthophosphate + THF-L-glutamate (R00942, EC 6.3.2.17). Catalysed by dihydrofolate synthase / folylpolyglutamate synthase: A6B44_03835.
* Folate => Tetrahydrofolate. Tetrahydrofolate + 2 NADP+ <=> Folate + 2 NADPH + 2 H+ (R00940, EC 1.5.1.3). Catalysed by dihydrofolate reductase: A6B44_03195.
* Dihydrofolate <=> Folate. Dihydrofolate + NADP+ <=> Folate + NADPH + H+ (R02236, EC 1.5.1.3). Catalysed by dihydrofolate reductase: A6B44_03195.
* 7,8-Dihydrobiopterin => Tetrahydrobiopterin. Tetrahydrobiopterin + NADP+ <=> 7,8-Dihydrobiopterin + NADPH + H+ (R11765, EC 1.5.1.3). Catalysed by dihydrofolate reductase: A6B44_03195.
* Molybdoenzyme molybdenum cofactor => Guanylyl molybdenum cofactor. Molybdoenzyme molybdenum cofactor + GTP <=> Guanylyl molybdenum cofactor + Diphosphate (R11581, EC 2.7.7.77). Catalysed by molybdenum cofactor guanylyltransferase: A6B44_05560.
* Chorismate => 4-Amino-4-deoxychorismate. Chorismate + L-Glutamine <=> 4-Amino-4-deoxychorismate + L-Glutamate (R01716, EC 2.6.1.85). Catalysed by para-aminobenzoate synthetase component II: A6B44_02135; para-aminobenzoate synthetase component I: A6B44_02125.
* 4-Amino-4-deoxychorismate => 4-Aminobenzoate. 4-Amino-4-deoxychorismate <=> 4-Aminobenzoate + Pyruvate (R05553, EC 4.1.3.38). Catalysed by 4-amino-4-deoxychorismate lyase: A6B44_02120.
* THF-polyglutamate <=> THF-polyglutamate. ATP + THF-polyglutamate(n) + L-Glutamate <=> ADP + Orthophosphate + THF-polyglutamate(n+1) (R04241, EC 6.3.2.17). Catalysed by dihydrofolate synthase / folylpolyglutamate synthase: A6B44_03835.

Modules complete in this genome:
* Tetrahydrofolate biosynthesis, GTP => THF (M00126)
* Molybdenum cofactor biosynthesis, GTP => molybdenum cofactor (M00880)
